A KEGG organism pathway
Organism: Aegicerorhabdus qinzhovensis (Prokaryotes > Bacteria > other Gammaproteobacteria > Aegicerorhabdus)
The steps and any description are KEGG's general ones. This genome's genes are matched to them by orthology.
Only part of this genome's gene assignments is listed here.

[Interactions and regulation (reference wiring, genes placed by orthology)]
  glnD activates glnB.

[Genes]
  glnD (WDB71_04700): [protein-PII] uridylyltransferase [K00990; EC 2.7.7.59]
  glnA (WDB71_14600): glutamine synthetase [K01915; EC 6.3.1.2]
  csrA (WDB71_03620): carbon storage regulator [K03563]
  glnB (WDB71_02515): nitrogen regulatory protein P-II 1 [K04751]
  ompR (WDB71_00750): two-component system, OmpR family, phosphate regulon response regulator OmpR [K07659]
  crp (WDB71_14000): CRP/FNR family transcriptional regulator, cyclic AMP receptor protein [K10914]

This pathway is Two-component system - Aegicerorhabdus qinzhovensis.
KEGG pathway aqn02020
Class: Environmental Information Processing > Signal transduction
